TRNA-queuosine biosynthesis in Marilutibacter maris

Class: tRNA modification. Proteins placed by automatic annotation (unreviewed entries).

Member: preQ1 synthase (EC 1.7.1.13). Genes: queF (C9I47_0276, A0A2U9T0Y0)
  7-aminomethyl-7-carbaguanine + 2 NADP(+) = 7-cyano-7-carbaguanine + 2 NADPH + 3 H(+) [RHEA:13409]
Member: tRNA-guanosine(34) preQ1 transglycosylase (EC 2.4.2.29). Genes: tgt (C9I47_1048, A0A2U9T5T9)
  7-aminomethyl-7-carbaguanine + guanosine(34) in tRNA = 7-aminomethyl-7-carbaguanosine(34) in tRNA + guanine [RHEA:24104]
Member: S-adenosylmethionine:tRNA ribosyltransferase-isomerase (EC 2.4.99.17). Genes: queA (C9I47_1047, A0A2U9T730)
  7-aminomethyl-7-carbaguanosine(34) in tRNA + S-adenosyl-L-methionine = epoxyqueuosine(34) in tRNA + adenine + L-methionine + 2 H(+) [RHEA:32155]
Member: epoxyqueuosine reductase (EC 1.17.99.6). Genes: queG (C9I47_2004, A0A2U9THW7)
  epoxyqueuosine(34) in tRNA + AH2 = queuosine(34) in tRNA + A + H2O [RHEA:32159]
